One subsystem of 1433516.3 (emmamglass/ProbioticsAndWomensHealth), a genome-scale metabolic model of Streptococcus chosunensis: 3 reactions and 5 genes.
The model file names no subsystems; reactions are grouped by the subsystem or pathway that their identifiers have in BiGG, VMH, KEGG or MetaCyc, so a group may be only a fragment of its pathway.
Gene identifiers with a prefix, such as ckp:ckrop_1741, appear to be sequence matches in KEGG and can belong to other species.

reaction | equation | compartment | EC | gene rule | PMID
ALAR | L-Alanine <-> D-Alanine | cytosol | 5.1.1.1 | ckp:ckrop_1741 or snx:SPNOXC14920 | -
D-Alanine:poly(ribitol phosphate) ligase (AMP-forming) | (Ribitol phosphate)n + ATP + D-Alanine <-> O-D-Alanyl-poly(ribitol phosphate) + PPi + AMP + H+ | cytosol | 6.1.1.13 | sgw:D7D53_09400 or spn:SP_2174 | -
ALAALAr | ATP + 2 D-Alanine -> Ala-Ala + ADP + Phosphate + H+ | cytosol | 6.3.2.4 | std:SPPN_08130 | -

Genes: ckp:ckrop_1741, snx:SPNOXC14920, sgw:D7D53_09400, spn:SP_2174, std:SPPN_08130

Subsystem: D-Alanine metabolism